Ethanolamine, choline, phosphocholine metabolism in Aspergillus oryzae
Subsystem of Aor_draft (panAsp-GEM), a genome-scale metabolic model of Aspergillus oryzae. It holds 7 reactions and 5 genes.

1. Serine decarboxylase (r1558), EC 4.1.1.-
   L-serine → CO2 + ethanolamine  (cytoplasm)

2. Ethanolamine kinase (r1559), EC 2.7.1.82
   ATP + ethanolamine → ADP + ethanolamine phosphate  (cytoplasm)
   Genes: AO090038000268;AO090038000269

3. Phosphoethanolamine N-methyltransferase (r1560), EC 2.1.1.103
   ethanolamine phosphate + 3 S-adenosyl-L-methionine → choline phosphate + 3 S-adenosyl-L-homocysteine  (cytoplasm)
   Genes: AO090701000122;AO090120000210

4. Cholinephosphate cytidylyltransferase (r1563), EC 2.7.7.15
   CTP + choline phosphate → CDP-choline + diphosphate  (cytoplasm)
   Genes: AO090005001594

5. Phosphoethanolamine transferase (r1564), EC 2.7.7.14
   CTP + ethanolamine phosphate → CDP-ethanolamine + diphosphate  (cytoplasm)
   Genes: AO090023001003

6. Choline kinase (r1561), EC 2.7.1.32
   ATP + choline → ADP + choline phosphate  (cytoplasm)
   Genes: AO090005001098

7. Choline kinase (r1562), EC 2.7.1.32
   ATP + choline → ADP + choline phosphate  (cytoplasm)

Genes: AO090038000268;AO090038000269, AO090701000122;AO090120000210, AO090005001098, AO090005001594, AO090023001003